Glutathione metabolism - Streptococcus orisratti subsp. futianensis FT1-55
KEGG pathway sori00480
Organism: Streptococcus orisratti subsp. futianensis FT1-55
Genes are placed on KEGG's reference pathway by orthology. The organism may not use every step.
Only part of this genome's gene assignments is listed here.
Class: Metabolism > Metabolism of other amino acids

## Reactions
* NADPH + Glutathione disulfide => NADP+ + Glutathione. 2 Glutathione + NADP+ <=> Glutathione disulfide + NADPH + H+ (R00115, EC 1.8.1.7). Catalysed by glutathione reductase (NADPH): gorA (ACOX92_10345).
